AMP biosynthesis via de novo pathway in Mycobacterium asiaticum

Class: Purine metabolism. Proteins placed by automatic annotation (unreviewed entries).

Sub-pathway: AMP from IMP
Step 1 of 2: adenylosuccinate synthase (EC 6.3.4.4). Genes: purA (A5636_03065, A0A1A3N2V6)
  IMP + L-aspartate + GTP = N(6)-(1,2-dicarboxyethyl)-AMP + GDP + phosphate + 2 H(+) [RHEA:15753]
Step 2 of 2: adenylosuccinate lyase (EC 4.3.2.2). Genes: A5636_06930 (A0A1A3N0M6)
  (2S)-2-[5-amino-1-(5-phospho-beta-D-ribosyl)imidazole-4-carboxamido]succinate = 5-amino-1-(5-phospho-beta-D-ribosyl)imidazole-4-carboxamide + fumarate [RHEA:23920]
  N(6)-(1,2-dicarboxyethyl)-AMP = fumarate + AMP [RHEA:16853]
